FAD biosynthesis in Parageobacillus caldoxylosilyticus NBRC 107762

Class: Cofactor biosynthesis. Proteins placed by automatic annotation (unreviewed entries).

Sub-pathway: FAD from FMN
Step 1 of 1: FAD synthase (EC 2.7.7.2); riboflavin kinase (EC 2.7.1.26). Genes: ribC (GCA01S_005_00320, A0A023DB70)
  FMN + ATP + H(+) = FAD + diphosphate [RHEA:17237]
  riboflavin + ATP = FMN + ADP + H(+) [RHEA:14357]
